# Vitamin B6 metabolism - Glycine max (soybean)
KEGG pathway gmx00750
Organism: Glycine max (soybean) (Eukaryotes > Plants > Eudicots > Pea family)
Genes are placed on KEGG's reference pathway by orthology. The organism may not use every step.
Class: Metabolism > Metabolism of cofactors and vitamins

Reactions:
- 2-Oxo-3-hydroxy-4-phosphobutanoate <=> O-Phospho-4-hydroxy-L-threonine. O-Phospho-4-hydroxy-L-threonine + 2-Oxoglutarate <=> 2-Oxo-3-hydroxy-4-phosphobutanoate + L-Glutamate (R05085, EC 2.6.1.52). Catalysed by phosphoserine aminotransferase: 100779355, 100795286, 100798600.
- Pyridoxine phosphate => Pyridoxal phosphate. Pyridoxine phosphate + Oxygen <=> Hydrogen peroxide + Pyridoxal phosphate (R00278, EC 1.4.3.5). Catalysed by pyridoxamine 5'-phosphate oxidase: 100779815; pyridoxal 5'-phosphate synthase / NAD(P)H-hydrate epimerase: 100795497.
- D-Ribose 5-phosphate + D-Glyceraldehyde 3-phosphate + L-Glutamine => Pyridoxal phosphate. D-Ribose 5-phosphate + D-Glyceraldehyde 3-phosphate + L-Glutamine <=> Pyridoxal phosphate + L-Glutamate + 3 H2O + Orthophosphate (R10089, EC 4.3.3.6). Catalysed by pyridoxal 5'-phosphate synthase pdxS subunit: 100816306, 732627; pyridoxal 5'-phosphate synthase pdxT subunit: 100776337, 100786227, 102667909.
- O-Phospho-4-hydroxy-L-threonine => 4-Hydroxy-L-threonine. O-Phospho-4-hydroxy-L-threonine + H2O <=> 4-Hydroxy-L-threonine + Orthophosphate (R05086, EC 4.2.3.1). Catalysed by threonine synthase: 100788585, 100805303, 100813292.
- Pyridoxine <=> Pyridoxal. Pyridoxine + NADP+ <=> Pyridoxal + NADPH + H+ (R01708, EC 1.1.1.65). Catalysed by pyridoxine 4-dehydrogenase: 100791681.
- Pyridoxal => Pyridoxal phosphate. ATP + Pyridoxal <=> ADP + Pyridoxal phosphate (R00174, EC 2.7.1.35). Catalysed by pyridoxine kinase: 100811288, 732558.
- Pyridoxal phosphate => Pyridoxal. Pyridoxal phosphate + H2O <=> Pyridoxal + Orthophosphate (R00173, EC 3.1.3.74). Catalysed by pyridoxal phosphate phosphatase PHOSPHO2: 100306469, 100306472, 100782134, 100785357, 100785878, 100785897, ACP1 (100786409), 100789743, 100801052, 100803712.
- Pyridoxine <=> Pyridoxal. Pyridoxine + Oxygen <=> Pyridoxal + Hydrogen peroxide (R01711, EC 1.4.3.5). Catalysed by pyridoxamine 5'-phosphate oxidase: 100779815; pyridoxal 5'-phosphate synthase / NAD(P)H-hydrate epimerase: 100795497.
- Pyridoxine => Pyridoxine phosphate. ATP + Pyridoxine <=> ADP + Pyridoxine phosphate (R01909, EC 2.7.1.35). Catalysed by pyridoxine kinase: 100811288, 732558.
- Pyridoxine phosphate => Pyridoxine. Pyridoxine + Orthophosphate <=> Pyridoxine phosphate + H2O (R01911, EC 3.1.3.74). Catalysed by pyridoxal phosphate phosphatase PHOSPHO2: 100306469, 100306472, 100782134, 100785357, 100785878, 100785897, ACP1, 100789743, 100801052, 100803712.
- Pyridoxamine phosphate => Pyridoxal phosphate. Pyridoxamine phosphate + H2O + Oxygen <=> Pyridoxal phosphate + Ammonia + Hydrogen peroxide (R00277, EC 1.4.3.5). Catalysed by pyridoxamine 5'-phosphate oxidase: 100779815; pyridoxal 5'-phosphate synthase / NAD(P)H-hydrate epimerase: 100795497.
- Pyridoxamine <=> Pyridoxal. Pyridoxamine + H2O + Oxygen <=> Pyridoxal + Ammonia + Hydrogen peroxide (R01710, EC 1.4.3.5). Catalysed by pyridoxamine 5'-phosphate oxidase: 100779815; pyridoxal 5'-phosphate synthase / NAD(P)H-hydrate epimerase: 100795497.
- Pyridoxamine => Pyridoxamine phosphate. ATP + Pyridoxamine <=> ADP + Pyridoxamine phosphate (R02493, EC 2.7.1.35). Catalysed by pyridoxine kinase: 100811288, 732558.
- Pyridoxamine phosphate => Pyridoxamine. Pyridoxamine + Orthophosphate <=> Pyridoxamine phosphate + H2O (R02494, EC 3.1.3.74). Catalysed by pyridoxal phosphate phosphatase PHOSPHO2: 100306469, 100306472, 100782134, 100785357, 100785878, 100785897, ACP1, 100789743, 100801052, 100803712.

Modules complete in this genome:
- Pyridoxal phosphate biosynthesis, R5P + glyceraldehyde-3P + glutamine => pyridoxal-P (M00916)
